L-threonine biosynthesis in Phtheirospermum japonicum

Class: Amino-acid biosynthesis. Proteins placed by automatic annotation (unreviewed entries).

Sub-pathway: L-threonine from L-aspartate
Step 1 of 5: aspartate kinase (EC 2.7.2.4); homoserine dehydrogenase (EC 1.1.1.3). Genes: PHJA_002208700 (A0A830CIY8)
  L-aspartate + ATP = 4-phospho-L-aspartate + ADP [RHEA:23776]
  L-homoserine + NADP(+) = L-aspartate 4-semialdehyde + NADPH + H(+) [RHEA:15761]
Step 2 of 5: aspartate-semialdehyde dehydrogenase (EC 1.2.1.11). Genes: PHJA_000500800 (A0A830BFM7)
  L-aspartate 4-semialdehyde + phosphate + NADP(+) = 4-phospho-L-aspartate + NADPH + H(+) [RHEA:24284]
Step 4 of 5: homoserine kinase (EC 2.7.1.39). Genes: PHJA_001263300 (A0A830C4Y0)
  L-homoserine + ATP = O-phospho-L-homoserine + ADP + H(+) [RHEA:13985]
Step 5 of 5: threonine synthase (EC 4.2.3.1). Genes: PHJA_002525100 (A0A830CZQ1)
  O-phospho-L-homoserine + H2O = L-threonine + phosphate [RHEA:10840]

Not placed at a step:
Other members. Genes: PHJA_001902400 (A0A830CNX2)
